Organism: Anopheles merus. Proteins placed by automatic annotation (unreviewed entries).

Sub-pathway: xanthine from guanine
Step 1 of 1: guanine deaminase (EC 3.5.4.3). Genes: AMEM013235 (A0A182VDR1)
  guanine + H2O + H(+) = xanthine + NH4(+) [RHEA:14665]

Pathway: guanine degradation (purine metabolism) in Anopheles merus.
